Gluconeogenesis in Aspergillus flavus NRRL3357

Class: Carbohydrate biosynthesis. Proteins placed by automatic annotation (unreviewed entries).

Member: triose-phosphate isomerase (EC 5.3.1.1). Genes: F9C07_7274 (B8NFW6), F9C07_2285446 (B8NM07)
  D-glyceraldehyde 3-phosphate = dihydroxyacetone phosphate [RHEA:18585]
Member: phosphoenolpyruvate carboxykinase (ATP) (EC 4.1.1.49). Genes: F9C07_3012 (B8N2F2)
  oxaloacetate + ATP = phosphoenolpyruvate + ADP + CO2 [RHEA:18617]
Member: pyruvate carboxylase (EC 6.4.1.1). Genes: F9C07_2281961 (B8N9R6)
  hydrogencarbonate + pyruvate + ATP = oxaloacetate + ADP + phosphate + H(+) [RHEA:20844]
